Clusters of the STRING functional association network
Organism: Actinomadura madurae

Mixed, incl. Membrane transport protein MMPL domain, and PAP2 superfamily: SFN50350.1 (PAP2 superfamily protein); SFN66279.1 (PH domain-containing protein); SFN66347.1 (Putative drug exporter of the RND superfamily); SFN93307.1 (Putative drug exporter of the RND superfamily); SFO14039.1 (Predicted arabinose efflux permease, MFS family); SFO14065.1 (DNA-binding transcriptional regulator, MarR family); SFO16641.1 (Putative drug exporter of the RND superfamily); SFO22682.1 (Putative drug exporter of the RND superfamily); SFO23639.1 (Putative drug exporter of the RND superfamily); SFO31283.1 (Putative drug exporter of the RND superfamily); SFO48604.1 (PAP2 superfamily protein); SFO67964.1 (Hypothetical protein); SFO73203.1 (Putative drug exporter of the RND superfamily); SFO73228.1 (Hypothetical protein); SFO92267.1 (Deazaflavin-dependent oxidoreductase, nitroreductase family); SFO92298.1 (MMPL family protein); SFO92328.1 (MMPL family protein); SFP48561.1 (Sporadically distributed protein, TIGR04141 family); SFP56352.1 (Major Facilitator Superfamily protein); SFP65136.1 (Putative drug exporter of the RND superfamily); SFP65165.1 (RNA polymerase sigma-70 factor, ECF subfamily); SFP93080.1 (Arylsulfotransferase (ASST)); SFQ42821.1 (PAP2 superfamily protein)
Membrane transport protein MMPL domain, and Bacterial PH domain: SFN66279.1 (PH domain-containing protein); SFN66347.1 (Putative drug exporter of the RND superfamily); SFN93307.1 (Putative drug exporter of the RND superfamily); SFO16641.1 (Putative drug exporter of the RND superfamily); SFO23639.1 (Putative drug exporter of the RND superfamily); SFO31283.1 (Putative drug exporter of the RND superfamily); SFO92267.1 (Deazaflavin-dependent oxidoreductase, nitroreductase family); SFO92298.1 (MMPL family protein); SFO92328.1 (MMPL family protein); SFP65136.1 (Putative drug exporter of the RND superfamily); SFP65165.1 (RNA polymerase sigma-70 factor, ECF subfamily)
Fatty acid transmembrane transporter activity, and Phospholipid binding: SFN93307.1 (Putative drug exporter of the RND superfamily); SFO23639.1 (Putative drug exporter of the RND superfamily); SFO31283.1 (Putative drug exporter of the RND superfamily); SFO92267.1 (Deazaflavin-dependent oxidoreductase, nitroreductase family); SFO92298.1 (MMPL family protein); SFO92328.1 (MMPL family protein)
Mixed, incl. PAP2 superfamily, and Transcriptional regulator MarR-type, conserved site: SFN50350.1 (PAP2 superfamily protein); SFO14039.1 (Predicted arabinose efflux permease, MFS family); SFO14065.1 (DNA-binding transcriptional regulator, MarR family); SFO22682.1 (Putative drug exporter of the RND superfamily); SFO48604.1 (PAP2 superfamily protein); SFO67964.1 (Hypothetical protein); SFP48561.1 (Sporadically distributed protein, TIGR04141 family); SFP56352.1 (Major Facilitator Superfamily protein); SFP93080.1 (Arylsulfotransferase (ASST)); SFQ42821.1 (PAP2 superfamily protein)
PAP2 superfamily, and Phospholipid binding: SFN50350.1 (PAP2 superfamily protein); SFO22682.1 (Putative drug exporter of the RND superfamily); SFO48604.1 (PAP2 superfamily protein); SFP48561.1 (Sporadically distributed protein, TIGR04141 family); SFP56352.1 (Major Facilitator Superfamily protein)
Mixed, incl. BetI-type transcriptional repressor, C-terminal, and Phospholipid binding: SFO37792.1 (Predicted arabinose efflux permease, MFS family); SFQ38120.1 (Putative drug exporter of the RND superfamily); SFQ38138.1 (Regulatory protein, tetR family); SFQ38157.1 (Na+/melibiose symporter); SFQ38180.1 (Hypothetical protein)
Mixed, incl. Fatty acid transmembrane transporter activity, and Regulation of secretion: SFN05978.1 (Hypothetical protein); SFN06018.1 (Putative drug exporter of the RND superfamily); SFN06040.1 (Helix-turn-helix domain-containing protein); SFN06067.1 (Hypothetical protein); SFN06107.1 (Hypothetical protein); SFN06286.1 (DNA-binding transcriptional regulator, MarR family)
Mixed, incl. Mechanosensitive ion channel activity, and Regulation of cell size: SFO89341.1 (Hemoglobin); SFO89384.1 (Small conductance mechanosensitive channel); SFO89420.1 (Hypothetical protein); SFP58800.1 (Large conductance mechanosensitive channel); SFP58909.1 (Putative drug exporter of the RND superfamily); SFP58939.1 (Putative regulatory protein, FmdB family); SFP58975.1 (Cell volume regulation protein A)
DoxX, and Alcohol dehydrogenase-like, C-terminal: SFP21897.1 (Putative oxidoreductase); SFP21921.1 (NADPH2:quinone reductase); SFP21955.1 (Hypothetical protein); SFP22033.1 (Regulatory protein, tetR family); SFQ12025.1 (Putative oxidoreductase)
Mixed, incl. Cytochrome c oxidase caa3 assembly factor (Caa3_CtaG), and ATP-binding cassette (ABC) transporter complex: SFO92732.1 (Cytochrome c oxidase assembly factor CtaG); SFO92766.1 (Predicted membrane protein); SFO92793.1 (Hypothetical protein); SFP65194.1 (Iron complex transport system ATP-binding protein); SFP65226.1 (Hypothetical protein)
Mostly uncharacterized, incl. Citrate transmembrane transporter activity, and Uracil DNA N-glycosylase activity: SFN05812.1 (Hypothetical protein); SFN05834.1 (Hypothetical protein); SFN05856.1 (Hypothetical protein); SFN05879.1 (Hypothetical protein); SFN05918.1 (2-keto-4-pentenoate hydratase/2-oxohepta-3-ene-1,7-dioic acid hydratas); SFN05940.1 (TIGR02453 family protein); SFN93032.1 (uracil-DNA glycosylase, family 4); SFO21053.1 (Uncharacterized conserved protein YeaO, DUF488 family); SFO21075.1 (Hypothetical protein); SFO21101.1 (Hypothetical protein); SFO44092.1 (Hypothetical protein); SFO44116.1 (Protein of unknown function); SFO44136.1 (citrate-Mg2+:H+ or citrate-Ca2+:H+ symporter, CitMHS family); SFO56976.1 (Predicted metal-dependent hydrolase, TIM-barrel fold); SFO54028.1 (N-methylhydantoinase B); SFO54089.1 (Hypothetical protein); SFP03799.1 (Protein of unknown function); SFP19622.1 (Hypothetical protein); SFP19673.1 (Helix-turn-helix domain-containing protein); SFP19698.1 (Peptidase family M23); SFP70676.1 (Lactoylglutathione lyase); SFP70710.1 (Pimeloyl-ACP methyl ester carboxylesterase); SFP70747.1 (Hypothetical protein); SFP70817.1 (Imidazolonepropionase); SFQ14946.1 (Hypothetical protein); SFQ14971.1 (DNA-3-methyladenine glycosylase); SFQ31925.1 (DNA polymerase); SFQ45532.1 (Citrate transporter); SFQ45549.1 (Hypothetical protein); SFQ45570.1 (Hypothetical protein); SFQ45483.1 (Hypothetical protein); SFQ45496.1 (Hypothetical protein); SFQ45515.1 (2-keto-4-pentenoate hydratase/2-oxohepta-3-ene-1,7-dioic acid hydratas)
Mixed, incl. Citrate transmembrane transporter activity, and Uracil DNA N-glycosylase activity: SFN93032.1 (uracil-DNA glycosylase, family 4); SFO21053.1 (Uncharacterized conserved protein YeaO, DUF488 family); SFO21075.1 (Hypothetical protein); SFO21101.1 (Hypothetical protein); SFO44092.1 (Hypothetical protein); SFO44116.1 (Protein of unknown function); SFO44136.1 (citrate-Mg2+:H+ or citrate-Ca2+:H+ symporter, CitMHS family); SFO56976.1 (Predicted metal-dependent hydrolase, TIM-barrel fold); SFP03799.1 (Protein of unknown function); SFQ14946.1 (Hypothetical protein); SFQ14971.1 (DNA-3-methyladenine glycosylase); SFQ31925.1 (DNA polymerase); SFQ45532.1 (Citrate transporter); SFQ45549.1 (Hypothetical protein); SFQ45570.1 (Hypothetical protein); SFQ45483.1 (Hypothetical protein); SFQ45496.1 (Hypothetical protein); SFQ45515.1 (2-keto-4-pentenoate hydratase/2-oxohepta-3-ene-1,7-dioic acid hydratas)
Mixed, incl. Citrate transmembrane transporter activity, and Protein of unknown function DUF3500: SFO44092.1 (Hypothetical protein); SFO44116.1 (Protein of unknown function); SFO44136.1 (citrate-Mg2+:H+ or citrate-Ca2+:H+ symporter, CitMHS family); SFO56976.1 (Predicted metal-dependent hydrolase, TIM-barrel fold); SFP03799.1 (Protein of unknown function); SFQ45532.1 (Citrate transporter); SFQ45549.1 (Hypothetical protein); SFQ45570.1 (Hypothetical protein); SFQ45483.1 (Hypothetical protein); SFQ45496.1 (Hypothetical protein); SFQ45515.1 (2-keto-4-pentenoate hydratase/2-oxohepta-3-ene-1,7-dioic acid hydratas)
Mixed, incl. Citrate transmembrane transporter activity, and Exodeoxyribonuclease V complex: SFQ45532.1 (Citrate transporter); SFQ45549.1 (Hypothetical protein); SFQ45570.1 (Hypothetical protein); SFQ45483.1 (Hypothetical protein); SFQ45496.1 (Hypothetical protein); SFQ45515.1 (2-keto-4-pentenoate hydratase/2-oxohepta-3-ene-1,7-dioic acid hydratas)
Mixed, incl. Gluconate transporter, and Protein of unknown function DUF3500: SFO44092.1 (Hypothetical protein); SFO44116.1 (Protein of unknown function); SFO44136.1 (citrate-Mg2+:H+ or citrate-Ca2+:H+ symporter, CitMHS family); SFO56976.1 (Predicted metal-dependent hydrolase, TIM-barrel fold); SFP03799.1 (Protein of unknown function)
Uracil DNA N-glycosylase activity, and Protein of unknown function DUF488: SFN93032.1 (uracil-DNA glycosylase, family 4); SFO21053.1 (Uncharacterized conserved protein YeaO, DUF488 family); SFO21075.1 (Hypothetical protein); SFO21101.1 (Hypothetical protein); SFQ31925.1 (DNA polymerase)
Mostly uncharacterized, incl. Sel1-like repeat, and Glyoxalase-like domain: SFN05812.1 (Hypothetical protein); SFN05834.1 (Hypothetical protein); SFN05856.1 (Hypothetical protein); SFN05879.1 (Hypothetical protein); SFN05918.1 (2-keto-4-pentenoate hydratase/2-oxohepta-3-ene-1,7-dioic acid hydratas); SFN05940.1 (TIGR02453 family protein); SFO54028.1 (N-methylhydantoinase B); SFO54089.1 (Hypothetical protein); SFP19622.1 (Hypothetical protein); SFP19673.1 (Helix-turn-helix domain-containing protein); SFP19698.1 (Peptidase family M23); SFP70676.1 (Lactoylglutathione lyase); SFP70710.1 (Pimeloyl-ACP methyl ester carboxylesterase); SFP70747.1 (Hypothetical protein); SFP70817.1 (Imidazolonepropionase)
Mixed, incl. Peptidase M23, and Helix_turn_helix, Arsenical Resistance Operon Repressor: SFO54028.1 (N-methylhydantoinase B); SFO54089.1 (Hypothetical protein); SFP19622.1 (Hypothetical protein); SFP19673.1 (Helix-turn-helix domain-containing protein); SFP19698.1 (Peptidase family M23)
Mixed, incl. Sel1-like repeat, and Domain of unknown function (DUF2437): SFN05812.1 (Hypothetical protein); SFN05834.1 (Hypothetical protein); SFN05856.1 (Hypothetical protein); SFN05879.1 (Hypothetical protein); SFN05918.1 (2-keto-4-pentenoate hydratase/2-oxohepta-3-ene-1,7-dioic acid hydratas); SFN05940.1 (TIGR02453 family protein); SFP70817.1 (Imidazolonepropionase)
Mostly uncharacterized, incl. Sodium/solute symporter, and Bordetella uptake gene: SFN30807.1 (Membrane proteinase PrsW, cleaves anti-sigma factor RsiW, M82 family); SFN19714.1 (Hypothetical protein); SFN19733.1 (Drug/metabolite transporter, DME family); SFN19795.1 (Two-component system, LytT family, sensor kinase); SFN19818.1 (DNA-binding response regulator, LytR/AlgR family); SFN19839.1 (Hypothetical protein); SFN19862.1 (Sodium:solute symporter family protein); SFN99262.1 (TctA family transporter); SFN99310.1 (Tripartite-type tricarboxylate transporter, receptor component TctC); SFO18846.1 (Hypothetical protein); SFO18872.1 (Hypothetical protein); SFO18949.1 (Putative tricarboxylic transport membrane protein); SFO18978.1 (Tripartite tricarboxylate transporter TctB family protein); SFO19015.1 (Tripartite-type tricarboxylate transporter, receptor component TctC); SFO39092.1 (Alanine or glycine:cation symporter, AGCS family); SFO39118.1 (Hypothetical protein); SFO46362.1 (Two-component system, CitB family, sensor kinase); SFO46380.1 (Two-component system, CitB family, response regulator); SFO47874.1 (Hypothetical protein); SFO43663.1 (Protein of unknown function); SFO56001.1 (Protein of unknown function); SFO87142.1 (Hypothetical protein); SFO87174.1 (solute:Na+ symporter, SSS family); SFP20658.1 (Uncharacterized conserved protein, DUF305 family); SFP20683.1 (Hypothetical protein); SFP43464.1 (Aerobic C4-dicarboxylate transport protein); SFP43498.1 (PAS domain-containing protein); SFP43545.1 (Response regulator of citrate/malate metabolism); SFP43576.1 (Hypothetical protein); SFP43617.1 (acetyl-CoA acyltransferase); SFP43647.1 (DNA-binding transcriptional regulator, HxlR family); SFP85206.1 (Threonine/homoserine/homoserine lactone efflux protein); SFP85231.1 (Hypothetical protein); SFP85262.1 (Aminoglycoside 3-N-acetyltransferase); SFP85287.1 (Two-component system, LytT family, sensor kinase); SFP85316.1 (DNA-binding response regulator, LytR/AlgR family); SFP85344.1 (Protein of unknown function, DUF485); SFP85372.1 (Sodium:solute symporter family protein); SFP85406.1 (Uncharacterized membrane protein, DUF485 family); SFP85436.1 (Cation/acetate symporter); SFP85462.1 (Hypothetical protein); SFP97291.1 (Membrane proteinase PrsW, cleaves anti-sigma factor RsiW, M82 family); SFQ21360.1 (Hypothetical protein); SFQ21384.1 (DoxX-like family protein); SFQ21408.1 (Uncharacterized conserved protein YloU, alkaline shock protein (Asp23)); SFQ21432.1 (Hypothetical protein); SFQ21456.1 (Hypothetical protein); SFQ21477.1 (Uncharacterized conserved protein YloU, alkaline shock protein (Asp23)); SFQ21500.1 (Hypothetical protein); SFQ21523.1 (Hypothetical protein); SFQ21549.1 ((2R)-sulfolactate sulfo-lyase subunit alpha); SFQ21573.1 ((2R)-sulfolactate sulfo-lyase subunit beta); SFQ21601.1 (D-3-phosphoglycerate dehydrogenase); SFQ21624.1 ((2R)-3-sulfolactate dehydrogenase (NADP+)); SFQ26883.1 (Putative transposase of IS4/5 family); SFQ28311.1 (Putative tricarboxylic transport membrane protein); SFQ28364.1 (Tripartite-type tricarboxylate transporter, receptor component TctC)
Mostly uncharacterized, incl. Bordetella uptake gene, and Tripartite tricarboxylate transporter TctA family: SFN99262.1 (TctA family transporter); SFN99310.1 (Tripartite-type tricarboxylate transporter, receptor component TctC); SFO18846.1 (Hypothetical protein); SFO18872.1 (Hypothetical protein); SFO18949.1 (Putative tricarboxylic transport membrane protein); SFO18978.1 (Tripartite tricarboxylate transporter TctB family protein); SFO19015.1 (Tripartite-type tricarboxylate transporter, receptor component TctC); SFO39092.1 (Alanine or glycine:cation symporter, AGCS family); SFO39118.1 (Hypothetical protein); SFO46362.1 (Two-component system, CitB family, sensor kinase); SFO46380.1 (Two-component system, CitB family, response regulator); SFO47874.1 (Hypothetical protein); SFO87142.1 (Hypothetical protein); SFO87174.1 (solute:Na+ symporter, SSS family); SFP43464.1 (Aerobic C4-dicarboxylate transport protein); SFP43498.1 (PAS domain-containing protein); SFP43545.1 (Response regulator of citrate/malate metabolism); SFP43576.1 (Hypothetical protein); SFP43617.1 (acetyl-CoA acyltransferase); SFP43647.1 (DNA-binding transcriptional regulator, HxlR family); SFQ21360.1 (Hypothetical protein); SFQ21384.1 (DoxX-like family protein); SFQ21408.1 (Uncharacterized conserved protein YloU, alkaline shock protein (Asp23)); SFQ21432.1 (Hypothetical protein); SFQ21456.1 (Hypothetical protein); SFQ21477.1 (Uncharacterized conserved protein YloU, alkaline shock protein (Asp23)); SFQ21500.1 (Hypothetical protein); SFQ21523.1 (Hypothetical protein); SFQ21549.1 ((2R)-sulfolactate sulfo-lyase subunit alpha); SFQ21573.1 ((2R)-sulfolactate sulfo-lyase subunit beta); SFQ21601.1 (D-3-phosphoglycerate dehydrogenase); SFQ21624.1 ((2R)-3-sulfolactate dehydrogenase (NADP+)); SFQ28311.1 (Putative tricarboxylic transport membrane protein); SFQ28364.1 (Tripartite-type tricarboxylate transporter, receptor component TctC)
Mixed, incl. Bordetella uptake gene, and Tripartite tricarboxylate transporter TctA family: SFN99262.1 (TctA family transporter); SFN99310.1 (Tripartite-type tricarboxylate transporter, receptor component TctC); SFO18949.1 (Putative tricarboxylic transport membrane protein); SFO18978.1 (Tripartite tricarboxylate transporter TctB family protein); SFO19015.1 (Tripartite-type tricarboxylate transporter, receptor component TctC); SFO39092.1 (Alanine or glycine:cation symporter, AGCS family); SFO39118.1 (Hypothetical protein); SFO46362.1 (Two-component system, CitB family, sensor kinase); SFO46380.1 (Two-component system, CitB family, response regulator); SFO47874.1 (Hypothetical protein); SFO87142.1 (Hypothetical protein); SFO87174.1 (solute:Na+ symporter, SSS family); SFP43464.1 (Aerobic C4-dicarboxylate transport protein); SFP43498.1 (PAS domain-containing protein); SFP43545.1 (Response regulator of citrate/malate metabolism); SFP43576.1 (Hypothetical protein); SFP43617.1 (acetyl-CoA acyltransferase); SFP43647.1 (DNA-binding transcriptional regulator, HxlR family); SFQ28311.1 (Putative tricarboxylic transport membrane protein); SFQ28364.1 (Tripartite-type tricarboxylate transporter, receptor component TctC)
Mixed, incl. Bordetella uptake gene, and Tripartite tricarboxylate transporter TctA family: SFN99262.1 (TctA family transporter); SFN99310.1 (Tripartite-type tricarboxylate transporter, receptor component TctC); SFO18949.1 (Putative tricarboxylic transport membrane protein); SFO18978.1 (Tripartite tricarboxylate transporter TctB family protein); SFO19015.1 (Tripartite-type tricarboxylate transporter, receptor component TctC); SFO46362.1 (Two-component system, CitB family, sensor kinase); SFO46380.1 (Two-component system, CitB family, response regulator); SFO47874.1 (Hypothetical protein); SFP43464.1 (Aerobic C4-dicarboxylate transport protein); SFP43498.1 (PAS domain-containing protein); SFP43545.1 (Response regulator of citrate/malate metabolism); SFQ28311.1 (Putative tricarboxylic transport membrane protein); SFQ28364.1 (Tripartite-type tricarboxylate transporter, receptor component TctC)
Bordetella uptake gene, and Tripartite tricarboxylate transporter TctA family: SFN99262.1 (TctA family transporter); SFN99310.1 (Tripartite-type tricarboxylate transporter, receptor component TctC); SFO47874.1 (Hypothetical protein); SFQ28311.1 (Putative tricarboxylic transport membrane protein); SFQ28364.1 (Tripartite-type tricarboxylate transporter, receptor component TctC)
Mostly uncharacterized, incl. Ether metabolic process, and Acetate transporter GPR1/FUN34/SatP family: SFN61719.1 (Limonene-1,2-epoxide hydrolase); SFO59162.1 (Probable F420-dependent oxidoreductase, Rv2161c family); SFO92016.1 (DNA-binding transcriptional regulator, AcrR family); SFO92046.1 (Acyl-CoA dehydrogenase); SFP03207.1 (DNA-binding transcriptional regulator, AcrR family); SFP03230.1 (Hypothetical protein); SFP03295.1 (Pimeloyl-ACP methyl ester carboxylesterase); SFP03320.1 (NAD(P)-dependent dehydrogenase, short-chain alcohol dehydrogenase fami); SFP03344.1 (Hypothetical protein); SFP03368.1 (Non-heme chloroperoxidase); SFP33421.1 (Limonene-1,2-epoxide hydrolase); SFP48627.1 (Pimeloyl-ACP methyl ester carboxylesterase); SFP48660.1 (DNA-binding transcriptional regulator, AcrR family); SFP60034.1 (DNA-binding transcriptional regulator, AcrR family); SFP60061.1 (Uncharacterized conserved protein, DUF2236 family); SFP60092.1 (TIGR03086 family protein); SFP60128.1 (Hypothetical protein); SFP91706.1 (SnoaL-like domain-containing protein)
Activator, and Single cache domain 3: SFO46362.1 (Two-component system, CitB family, sensor kinase); SFO46380.1 (Two-component system, CitB family, response regulator); SFP43464.1 (Aerobic C4-dicarboxylate transport protein); SFP43498.1 (PAS domain-containing protein); SFP43545.1 (Response regulator of citrate/malate metabolism)
Mixed, incl. Acyl-CoA dehydrogenase, C-terminal domain, and ER-bound oxygenase mpaB/mpaB/Rubber oxygenase, catalytic domain: SFO92016.1 (DNA-binding transcriptional regulator, AcrR family); SFO92046.1 (Acyl-CoA dehydrogenase); SFP48627.1 (Pimeloyl-ACP methyl ester carboxylesterase); SFP48660.1 (DNA-binding transcriptional regulator, AcrR family); SFP60034.1 (DNA-binding transcriptional regulator, AcrR family); SFP60061.1 (Uncharacterized conserved protein, DUF2236 family); SFP60092.1 (TIGR03086 family protein); SFP60128.1 (Hypothetical protein)
Mixed, incl. Alkaline shock protein Asp23, and Domain of unknown function DUF6286: SFQ21360.1 (Hypothetical protein); SFQ21384.1 (DoxX-like family protein); SFQ21408.1 (Uncharacterized conserved protein YloU, alkaline shock protein (Asp23)); SFQ21432.1 (Hypothetical protein); SFQ21456.1 (Hypothetical protein); SFQ21477.1 (Uncharacterized conserved protein YloU, alkaline shock protein (Asp23)); SFQ21500.1 (Hypothetical protein); SFQ21523.1 (Hypothetical protein); SFQ21549.1 ((2R)-sulfolactate sulfo-lyase subunit alpha); SFQ21573.1 ((2R)-sulfolactate sulfo-lyase subunit beta); SFQ21601.1 (D-3-phosphoglycerate dehydrogenase); SFQ21624.1 ((2R)-3-sulfolactate dehydrogenase (NADP+))
Mixed, incl. Alkaline shock protein Asp23, and Domain of unknown function DUF6286: SFQ21408.1 (Uncharacterized conserved protein YloU, alkaline shock protein (Asp23)); SFQ21432.1 (Hypothetical protein); SFQ21456.1 (Hypothetical protein); SFQ21477.1 (Uncharacterized conserved protein YloU, alkaline shock protein (Asp23)); SFQ21500.1 (Hypothetical protein); SFQ21523.1 (Hypothetical protein)
Mixed, incl. Sodium/solute symporter, and Histidine kinase: SFN19714.1 (Hypothetical protein); SFN19733.1 (Drug/metabolite transporter, DME family); SFN19795.1 (Two-component system, LytT family, sensor kinase); SFN19818.1 (DNA-binding response regulator, LytR/AlgR family); SFN19839.1 (Hypothetical protein); SFN19862.1 (Sodium:solute symporter family protein); SFP20658.1 (Uncharacterized conserved protein, DUF305 family); SFP20683.1 (Hypothetical protein); SFP85206.1 (Threonine/homoserine/homoserine lactone efflux protein); SFP85231.1 (Hypothetical protein); SFP85262.1 (Aminoglycoside 3-N-acetyltransferase); SFP85287.1 (Two-component system, LytT family, sensor kinase); SFP85316.1 (DNA-binding response regulator, LytR/AlgR family); SFP85344.1 (Protein of unknown function, DUF485); SFP85372.1 (Sodium:solute symporter family protein); SFP85406.1 (Uncharacterized membrane protein, DUF485 family); SFP85436.1 (Cation/acetate symporter); SFP85462.1 (Hypothetical protein)
Mixed, incl. Sodium/solute symporter, and Histidine kinase: SFN19795.1 (Two-component system, LytT family, sensor kinase); SFN19818.1 (DNA-binding response regulator, LytR/AlgR family); SFN19839.1 (Hypothetical protein); SFN19862.1 (Sodium:solute symporter family protein); SFP85206.1 (Threonine/homoserine/homoserine lactone efflux protein); SFP85231.1 (Hypothetical protein); SFP85262.1 (Aminoglycoside 3-N-acetyltransferase); SFP85287.1 (Two-component system, LytT family, sensor kinase); SFP85316.1 (DNA-binding response regulator, LytR/AlgR family); SFP85344.1 (Protein of unknown function, DUF485); SFP85372.1 (Sodium:solute symporter family protein); SFP85406.1 (Uncharacterized membrane protein, DUF485 family); SFP85436.1 (Cation/acetate symporter)
Mixed, incl. Histidine kinase, and LytTR DNA-binding domain: SFN19795.1 (Two-component system, LytT family, sensor kinase); SFN19818.1 (DNA-binding response regulator, LytR/AlgR family); SFN19839.1 (Hypothetical protein); SFN19862.1 (Sodium:solute symporter family protein); SFP85287.1 (Two-component system, LytT family, sensor kinase); SFP85316.1 (DNA-binding response regulator, LytR/AlgR family); SFP85344.1 (Protein of unknown function, DUF485); SFP85372.1 (Sodium:solute symporter family protein)
Major facilitator superfamily domain, and MftR, C-terminal: SFN28860.1 (Drug resistance transporter, EmrB/QacA subfamily); SFN10514.1 (Drug resistance transporter, EmrB/QacA subfamily); SFN10540.1 (Regulatory protein, tetR family); SFN16845.1 (Drug resistance transporter, EmrB/QacA subfamily); SFN20422.1 (Major Facilitator Superfamily protein); SFN21907.1 (Major Facilitator Superfamily protein); SFN27830.1 (MFS transporter, DHA2 family, methylenomycin A resistance protein); SFN46947.1 (Drug resistance transporter, EmrB/QacA subfamily); SFN47002.1 (Protein of unknown function); SFN47180.1 (Drug resistance transporter, EmrB/QacA subfamily); SFN47320.1 (Drug resistance transporter, EmrB/QacA subfamily); SFN47345.1 (Regulatory protein, tetR family); SFN56059.1 (Drug resistance transporter, EmrB/QacA subfamily); SFN56094.1 (DNA-binding transcriptional regulator, AcrR family); SFN59310.1 (Drug resistance transporter, EmrB/QacA subfamily); SFN90376.1 (Drug resistance transporter, EmrB/QacA subfamily); SFO14936.1 (Major Facilitator Superfamily protein); SFO08444.1 (Drug resistance transporter, EmrB/QacA subfamily); SFO22618.1 (Predicted arabinose efflux permease, MFS family); SFO23671.1 (UDP:flavonoid glycosyltransferase YjiC, YdhE family); SFO23696.1 (Drug resistance transporter, EmrB/QacA subfamily); SFO38816.1 (Uncharacterized conserved protein, DUF305 family); SFO38839.1 (Hypothetical protein); SFO38859.1 (Drug resistance transporter, EmrB/QacA subfamily); SFO39284.1 (DNA-binding transcriptional regulator, MarR family); SFO39307.1 (Drug resistance transporter, EmrB/QacA subfamily); SFO39327.1 (Polyisoprenoid-binding protein YceI); SFO49095.1 (Major Facilitator Superfamily protein); SFO49108.1 (Helix-turn-helix domain-containing protein); SFO54171.1 (Drug resistance transporter, EmrB/QacA subfamily); SFO63874.1 (Drug resistance transporter, EmrB/QacA subfamily); SFO63889.1 (DNA-binding transcriptional regulator, AcrR family); SFO72988.1 (MFS transporter, DHA2 family, methylenomycin A resistance protein); SFO80784.1 (Major Facilitator Superfamily protein); SFO74460.1 (Drug resistance transporter, EmrB/QacA subfamily); SFP04801.1 (Drug resistance transporter, EmrB/QacA subfamily); SFP00873.1 (Drug resistance transporter, EmrB/QacA subfamily); SFP23053.1 (Major Facilitator Superfamily protein); SFP49673.1 (RNA polymerase sigma-70 factor, ECF subfamily); SFP49704.1 (Hemerythrin HHE cation binding domain-containing protein); SFP49736.1 (Drug resistance transporter, EmrB/QacA subfamily); SFP43044.1 (DNA-binding transcriptional regulator, AcrR family); SFP43072.1 (Drug resistance transporter, EmrB/QacA subfamily); SFP87218.1 (MFS transporter, DHA2 family, lincomycin resistance protein); SFP91896.1 (Drug resistance transporter, EmrB/QacA subfamily); SFP93484.1 (DNA-binding transcriptional regulator, AcrR family); SFP93509.1 (Drug resistance transporter, EmrB/QacA subfamily); SFP91875.1 (DNA-binding transcriptional regulator, AcrR family); SFQ00047.1 (Major Facilitator Superfamily protein); SFP97836.1 (Drug resistance transporter, EmrB/QacA subfamily); SFP97868.1 (MarR family protein); SFQ11824.1 (MFS transporter, DHA2 family, methylenomycin A resistance protein); SFQ32011.1 (Hypothetical protein); SFQ32026.1 (Hypothetical protein); SFQ32045.1 (Drug resistance transporter, EmrB/QacA subfamily); SFQ32527.1 (Drug resistance transporter, EmrB/QacA subfamily); SFQ37524.1 (Drug resistance transporter, EmrB/QacA subfamily); SFQ37549.1 (Hypothetical protein); SFQ44935.1 (Drug resistance transporter, EmrB/QacA subfamily)
